Pentose and glucuronate interconversions in Actinomadura latina NBRC 106108
Subsystem of EMBL GEMs Actinomadura latina NBRC 106108, a genome-scale metabolic model of Actinomadura latina NBRC 106108. It holds 3 reactions and 2 genes.
The model file names no subsystems; reactions are grouped by the subsystem or pathway that their identifiers have in BiGG, VMH, KEGG or MetaCyc, so a group may be only a fragment of its pathway.

1. Ribitol transport in via proton symporter
   H+ [extracellular space] + Ribitol [extracellular space] -> H+ [cytosol] + Ribitol [cytosol]

2. Ribitol dehydrogenase, EC 1.1.1.56
   NAD+ + Ribitol <-> H+ + NADH + D-Ribulose  (cytosol)
   Genes: WP_067628341.1

3. RBK Dr, EC 2.7.1.16, 2.7.1.47
   ATP + D-Ribulose -> ADP + H+ + D-Ribulose 5-phosphate  (cytosol)
   Genes: WP_083946603.1